L-arginine degradation via AST pathway in Pantoea alhagi

Class: Amino-acid degradation. Proteins placed by automatic annotation (unreviewed entries).

Sub-pathway: L-glutamate and succinate from L-arginine
Step 1 of 5: arginine N-succinyltransferase (EC 2.3.1.109). Genes: astA (B1H58_18425, A0A1W6B9T0)
  succinyl-CoA + L-arginine = N(2)-succinyl-L-arginine + CoA + H(+) [RHEA:15185]
Step 2 of 5: N-succinylarginine dihydrolase (EC 3.5.3.23). Genes: astB (B1H58_18415, A0A1W6B9T5)
  N(2)-succinyl-L-arginine + 2 H2O + 2 H(+) = N(2)-succinyl-L-ornithine + 2 NH4(+) + CO2 [RHEA:19533]
Step 4 of 5: succinylglutamate-semialdehyde dehydrogenase (EC 1.2.1.71). Genes: astD (B1H58_18420, A0A1W6B9Q9)
  N-succinyl-L-glutamate 5-semialdehyde + NAD(+) + H2O = N-succinyl-L-glutamate + NADH + 2 H(+) [RHEA:10812]
Step 5 of 5: succinylglutamate desuccinylase (EC 3.5.1.96). Genes: astE (B1H58_18410, A0A1W6B9M8)
  N-succinyl-L-glutamate + H2O = L-glutamate + succinate [RHEA:15169]
